Organism: Homo sapiens

Components:
FAM170A (Protein FAM170A, UniProt A1A519)
CSNK1A1L (Casein kinase I isoform alpha-like, UniProt Q8N752)

hu.MAP: huMAP3_07636.1
Evidence: machine learning method evidence used in automatic assertion (ECO:0008004)

Complex: Predicted complex CSNK1A1L-FAM170A
Complex Portal accession: CPX-12501